Acetyl-CoA biosynthesis in Actinokineospora terrae

Class: Metabolic intermediate biosynthesis. Proteins placed by automatic annotation (unreviewed entries).

Sub-pathway: acetyl-CoA from acetate
Step 1 of 2: acetate kinase (EC 2.7.2.1). Genes: ackA (SAMN04487818_112168, A0A1H9X3I3)
  acetate + ATP = acetyl phosphate + ADP [RHEA:11352]
